Vesicle trafficking > endocytic trafficking > ESCRT-mediated sorting > ESCRT-II complex > component VPS25
Triticum dicoccoides, MapMan bin assignment (PLAZA 5.0)

Identifier: 22.4.1.2.2
Parent bin: Vesicle trafficking > endocytic trafficking > ESCRT-mediated sorting > ESCRT-II complex

Genes assigned to this bin (3):
- LOC119278990 (vacuolar protein sorting-associated protein 25-like)
- LOC119276440 (vacuolar protein sorting-associated protein 25-like)
- LOC119268541 (vacuolar protein sorting-associated protein 25-like)
